Organism: Bradyrhizobium stylosanthis. Proteins placed by automatic annotation (unreviewed entries).

Sub-pathway: succinyl-CoA from propanoyl-CoA
Step 1 of 3: propionyl-CoA carboxylase (EC 6.4.1.3). Genes: FBZ96_10314 (A0A560DVY4)
  propanoyl-CoA + hydrogencarbonate + ATP = (S)-methylmalonyl-CoA + ADP + phosphate + H(+) [RHEA:23720]

Pathway: propanoyl-CoA degradation (metabolic intermediate metabolism) in Bradyrhizobium stylosanthis.
